EMBL GEMs Desulfotalea psychrophila LSv54: Glycine, serine and threonine metabolism
Organism: Desulfotalea psychrophila LSv54
4 reactions and 6 genes.
The model file names no subsystems; reactions are grouped by the subsystem or pathway that their identifiers have in BiGG, VMH, KEGG or MetaCyc, so a group may be only a fragment of its pathway.

1. Betaine-aldehyde dehydrogenase (BETALDHx), EC 1.2.1.8
   Betaine aldehyde + H2O + NAD+ → Glycine betaine + 2 H+ + NADH  (cytosol)

2. L-cysteine (CYS), EC 4.2.1.22
   Hydrogen sulfide + L-Serine → L-Cysteine + H2O  (cytosol)
   Genes: WP_011187306.1

3. Glycine-cleavage complex (GCCa), EC 1.4.4.2
   Glycine + H+ + Lipoylprotein → CO2 + S Aminomethyldihydrolipoylprotein  (cytosol)
   Genes: (WP_011187543.1 and WP_011187544.1) or (WP_011187543.1 and WP_011187544.1 and WP_011187545.1 and WP_041277486.1)

4. SER AL (SER_AL), EC 4.3.1.19
   L-Serine → H+ + Pyruvate + Ammonia  (cytosol)
   Genes: WP_011188132.1